A KEGG organism pathway
Organism: Tuber melanosporum (Eukaryotes > Fungi > Ascomycetes > Pezizomycetes)
Derived from the reference map by orthology, which does not show that the pathway is active here.

Reaction sequence 1 (genes listed for only part of it)
Step 1: Glycine + NAD+ => ADP-5-ethyl-4-methylthiazole-2-carboxylate. Reaction R10685. No gene is listed for this step.
Step 2: ADP-5-ethyl-4-methylthiazole-2-carboxylate => 2-(2-Carboxy-4-methylthiazol-5-yl)ethyl phosphate. Reaction R10711. No gene is listed for this step.
Step 3: New starting compound: Pyridoxal phosphate => 4-Amino-2-methyl-5-(phosphooxymethyl)pyrimidine. Reaction R10686. No gene is listed for this step.
Step 4: 4-Amino-2-methyl-5-(phosphooxymethyl)pyrimidine => 4-Amino-5-hydroxymethyl-2-methylpyrimidine diphosphate. ATP + 4-Amino-2-methyl-5-(phosphooxymethyl)pyrimidine <=> ADP + 4-Amino-5-hydroxymethyl-2-methylpyrimidine diphosphate (R04509, EC 2.7.4.7). Catalysed by hydroxymethylpyrimidine/phosphomethylpyrimidine kinase / thiaminase: GSTUM_00001709001.
Step 5: 4-Amino-5-hydroxymethyl-2-methylpyrimidine diphosphate + 2-(2-Carboxy-4-methylthiazol-5-yl)ethyl phosphate => Thiamin monophosphate. 4-Amino-5-hydroxymethyl-2-methylpyrimidine diphosphate + 2-(2-Carboxy-4-methylthiazol-5-yl)ethyl phosphate <=> Thiamin monophosphate + Diphosphate + CO2 (R10712, EC 2.5.1.3). Catalysed by thiamine-phosphate diphosphorylase / hydroxyethylthiazole kinase: GSTUM_00001710001.
Step 6: Thiamin monophosphate => Thiamine. Thiamin monophosphate + H2O <=> Thiamine + Orthophosphate (R02135, EC 3.1.3.1, 3.1.3.2). Catalysed by alkaline phosphatase: GSTUM_00000323001, GSTUM_00004737001; acid phosphatase: GSTUM_00002905001, GSTUM_00004705001, GSTUM_00010340001; low molecular weight phosphotyrosine protein phosphatase: GSTUM_00011845001.
Step 7: Thiamine => Thiamin diphosphate. ATP + Thiamine <=> AMP + Thiamin diphosphate (R00619, EC 2.7.6.2). Catalysed by thiamine pyrophosphokinase: GSTUM_00001732001.

Further reactions
  5-(2-Hydroxyethyl)-4-methylthiazole => 4-Methyl-5-(2-phosphooxyethyl)thiazole. ATP + 5-(2-Hydroxyethyl)-4-methylthiazole <=> ADP + 4-Methyl-5-(2-phosphooxyethyl)thiazole (R04448, EC 2.7.1.50). Catalysed by thiamine-phosphate diphosphorylase / hydroxyethylthiazole kinase: GSTUM_00001710001.
  4-Amino-5-hydroxymethyl-2-methylpyrimidine => 4-Amino-2-methyl-5-(phosphooxymethyl)pyrimidine. ATP + 4-Amino-5-hydroxymethyl-2-methylpyrimidine <=> ADP + 4-Amino-2-methyl-5-(phosphooxymethyl)pyrimidine (R03471, EC 2.7.1.49). Catalysed by hydroxymethylpyrimidine/phosphomethylpyrimidine kinase / thiaminase: GSTUM_00001709001.
  4-Amino-5-hydroxymethyl-2-methylpyrimidine diphosphate + 4-Methyl-5-(2-phosphooxyethyl)thiazole => Thiamin monophosphate. 4-Amino-5-hydroxymethyl-2-methylpyrimidine diphosphate + 4-Methyl-5-(2-phosphooxyethyl)thiazole <=> Diphosphate + Thiamin monophosphate (R03223, EC 2.5.1.3). Catalysed by thiamine-phosphate diphosphorylase / hydroxyethylthiazole kinase: GSTUM_00001710001.
  Thiamin diphosphate => Thiamin triphosphate. Thiamin diphosphate + ADP <=> Thiamin triphosphate + AMP (R11319, EC 2.7.4.3). Catalysed by adenylate kinase: GSTUM_00009366001.
  Thiamine => 4-Amino-5-hydroxymethyl-2-methylpyrimidine + 5-(2-Hydroxyethyl)-4-methylthiazole. Thiamine + H2O <=> 4-Amino-5-hydroxymethyl-2-methylpyrimidine + 5-(2-Hydroxyethyl)-4-methylthiazole + H+ (R02133, EC 3.5.99.2). Catalysed by hydroxymethylpyrimidine/phosphomethylpyrimidine kinase / thiaminase: GSTUM_00001709001.
  4-Amino-5-aminomethyl-2-methylpyrimidine => 4-Amino-5-hydroxymethyl-2-methylpyrimidine. 4-Amino-5-aminomethyl-2-methylpyrimidine + H2O <=> 4-Amino-5-hydroxymethyl-2-methylpyrimidine + Ammonia (R09993, EC 3.5.99.2). Catalysed by hydroxymethylpyrimidine/phosphomethylpyrimidine kinase / thiaminase: GSTUM_00001709001.

The pathway described above: Thiamine metabolism - Tuber melanosporum
KEGG pathway tml00730
Class: Metabolism > Metabolism of cofactors and vitamins
